A KEGG organism pathway
Organism: Streptomyces hygroscopicus subsp. jinggangensis TL01 (Prokaryotes > Bacteria > Actinomycetota > Streptomyces)
Genes are placed on KEGG's reference pathway by orthology. The organism may not use every step.

[Reactions]
* (6Z,9Z,12Z,15Z,18Z,21Z)-Tetracosahexaenoyl-CoA => (2E,6Z,9Z,12Z,15Z,18Z,21Z)-Tetracosaheptaenoyl-CoA. (6Z,9Z,12Z,15Z,18Z,21Z)-Tetracosahexaenoyl-CoA + Oxygen <=> (2E,6Z,9Z,12Z,15Z,18Z,21Z)-Tetracosaheptaenoyl-CoA + Hydrogen peroxide (R07934, EC 1.3.3.6). Catalysed by acyl-CoA oxidase: SHJGH_1419.
* (6Z,9Z,12Z,15Z,18Z)-Tetracosapentaenoyl-CoA => (2E,6Z,9Z,12Z,15Z,18Z)-Tetracosahexaenoyl-CoA. (6Z,9Z,12Z,15Z,18Z)-Tetracosapentaenoyl-CoA + Oxygen <=> (2E,6Z,9Z,12Z,15Z,18Z)-Tetracosahexaenoyl-CoA + Hydrogen peroxide (R07950, EC 1.3.3.6). Catalysed by acyl-CoA oxidase: SHJGH_1419.
* Palmitoyl-CoA => Hexadecanoic acid. Palmitoyl-CoA + H2O <=> CoA + Hexadecanoic acid (R01274, EC 3.1.2.20). Catalysed by acyl-CoA thioesterase II: SHJGH_2362, SHJGH_4038.
* Octadecanoyl-[acyl-carrier protein] => Oleoyl-[acyl-carrier protein]. Octadecanoyl-[acyl-carrier protein] + 2 Reduced ferredoxin + Oxygen + 2 H+ <=> Oleoyl-[acyl-carrier protein] + 2 Oxidized ferredoxin + 2 H2O (R03370, EC 1.14.19.2). Catalysed by acyl-[acyl-carrier protein] desaturase: SHJGH_7376.
* Stearoyl-CoA => Oleoyl-CoA. Stearoyl-CoA + 2 Ferrocytochrome b5 + Oxygen + 2 H+ <=> Oleoyl-CoA + 2 Ferricytochrome b5 + 2 H2O (R02222, EC 1.14.19.1). Catalysed by stearoyl-CoA desaturase (Delta-9 desaturase): SHJGH_4362.
* Palmitoyl-CoA => Palmitoleoyl-CoA. Palmitoyl-CoA + 2 Ferrocytochrome b5 + Oxygen + 2 H+ <=> Palmitoleoyl-CoA + 2 Ferricytochrome b5 + 2 H2O (R12173, EC 1.14.19.1). Catalysed by stearoyl-CoA desaturase (Delta-9 desaturase): SHJGH_4362.

This pathway is Biosynthesis of unsaturated fatty acids - Streptomyces hygroscopicus subsp. jinggangensis TL01.
KEGG pathway sho01040
Class: Metabolism > Lipid metabolism
